One subsystem of 357240.5 (emmamglass/ProbioticsAndWomensHealth), a genome-scale metabolic model of Franconibacter helveticus: 6 reactions and 19 genes.
The model file names no subsystems; reactions are grouped by the subsystem or pathway that their identifiers have in BiGG, VMH, KEGG or MetaCyc, so a group may be only a fragment of its pathway.
Identifiers like pmo:Pmob_0855 are KEGG genes, often of other species, which seem to stand in for this genome's matching genes.

1. Hexokinase, EC 2.7.1.1, 2.7.1.2
   D-Glucose + ATP <=> ADP + H+ + D-glucose-6-phosphate  (cytosol)
   Genes: pmo:Pmob_0855 or pbh:AAW51_3022 or csep:CP523_05405 or rdp:RD2015_3675 or aon:DEH84_11885 or masy:DPH57_25640 or ful:C4N20_05235 or izh:FEM41_00320 or ccon:AFK62_14220 or myl:C3E77_01360 or mtim:DIR46_18455

2. Myo-Inositol-1(Or 4)-Monophosphatase, EC 3.1.3.25
   Inositol 3-phosphate + H2O => Phosphate + L-Inositol  (cytosol)
   Genes: csk:ES15_0990

3. myo-Inositol:NAD+ 2-oxidoreductase, EC 1.1.1.18
   L-Inositol + NAD <=> 2-Inosose + NADH + H+  (cytosol)
   Genes: lxy:O159_17960 or agv:OJF2_43990 or bms:BRA0711

4. Dttp:Alpha-D-Glucose-1-Phosphate Thymidylyltransferase, EC 2.7.7.24
   Glucose-1-phosphate + TTP <=> PPi + dTDPglucose  (cytosol)
   Genes: ror:RORB6_02055

5. Dtdp-Glucose 4,6-Dehydratase, EC 4.2.1.46
   dTDPglucose => dTDP-4-oxo-6-deoxy-D-glucose + H2O  (cytosol)
   Genes: eae:EAE_23460 or hma:rrnAC2178

6. dTDP-4-dehydro-6-deoxy-D-glucose 3,5-epimerase, EC 5.1.3.13
   dTDP-4-oxo-6-deoxy-D-glucose <=> dTDP-4-oxo-L-rhamnose  (cytosol)
   Genes: tci:A7K98_04270

Genes: lxy:O159_17960, agv:OJF2_43990, bms:BRA0711, pmo:Pmob_0855, pbh:AAW51_3022, csep:CP523_05405, rdp:RD2015_3675, aon:DEH84_11885, masy:DPH57_25640, ful:C4N20_05235, izh:FEM41_00320, ccon:AFK62_14220, myl:C3E77_01360, mtim:DIR46_18455, eae:EAE_23460, hma:rrnAC2178, csk:ES15_0990, ror:RORB6_02055, tci:A7K98_04270

Subsystem: Streptomycin biosynthesis